resveratrol biosynthesis

Organism: Quercus lobata
Source: ValleyoakCyc enzyme list, placed on PMN pathways by enzyme name (computationally predicted pathway/genome database)

Identifier: PWY-84
Pathway class: Stilbene Biosynthesis; Stilbene Phytoalexin Biosynthesis
Linked pathways: (E)-4-coumaroyl-CoA -> phenylpropanoid biosynthesis
Evidence in the reference record: computational

Summary (from the reference record of this pathway):
General background: Resveratrol (3,5,4'-trihydroxystilbene) is the major polyphenol produced in a restricted number of plant genera with Vitis, Arachis and Pinus as the prime representatives where it is formed as a general response to biotic and abiotic stress. Resveratrol has been recognized as a stilbene-type phytoalexin [PMID 8421520] [PMID 9127691] and represents a parent compound of a family of molecules such as glucosides (e.g. piceid) [PMID 12697026], methylated derivatives (e.g. pterostilbene) and oligomers (α-viniferin, ε-viniferin) [PMID 10552833] with some of them expressing a higher fungicide toxicity than resveratrol itself. The enzyme, stilbene synthase (STS), catalyzing the formation of either resveratrol from p-coumaryl-CoA and/or pinosylvin (pinosylvin metabolism) from cinnamoyl-CoA belongs to the plant specific polyketide synthases and is closely related to the chalcone synthase(s) (CHS) [PMID 2033084] [PMID 8083886]. However, and although both enzymes use the same condensation mechanism up to the tetraketide intermediate the ring closure is different leading to resveratrol via a aldol-type cyclization and decarboxylation (STS) and to naringenin chalcone by means of a Claisen-type cyclization (CHS) [PMID 11432743]. While chalcone synthase is present in most higher plants stilbene synthase has a much more resticted distribution in the plant kingdom. It has been demonstrated that CHS and STS share a high similarity on the DNA and protein level [PMID 2450022] and that the enzyme(s) activity and specificity can be altered by just a few changes on the nucleotide level [PMID 2200709] [PMID 2033084] [PMID 1400374] [PMID 8083886]. Stilbenes have been shown to possess a number of attributes that makes them a desirable compound class for genetic engineering. The introduction of stilbene synthase to plant species devoid of this enzymes leads to the formation of resveratrol [PMID 2103451] and its 3-O-glucosid (piceid) [PMID 8421520], at the same time diminishing the content of the antinutritive sinapate esters in Brassica napus [PMID 16160820] (sinapate ester biosynthesis) or enhancing the tolerance against the grapevine mold Botrytis cinera [PMID 11432907]. The often observed glucosylation of resveratrol has been discussed as protective measure to prevent molecules from enzymic oxidation and therefore extending the half-life of these compounds in the cell [PMID 12697026]. The increase or introduction of resveratrol and its derivatives in plants is highly beneficial for the human diet since stilbenes have been demonstrated to have cardioprotective effects and anticancer properties [PMID 15517885] [PMID 9127691]. About the pathway: Resveratrol is synthesized from p-coumaroyl-CoA and 3 molecules of malonyl-CoA. The enzyme stilbene (or resveratrol) synthase is not very specific and can also accept other CoA esters, aliphatic as well as aromatic ones as primers for poylyketide synthesis including substrates not being present in plants [PMID 12620343] [PMID 11432743]. It is therefore considered as one of the major generators of carbon skeleton diversity in natural products. A common observation for this type of reactions is the occurrence of derailment products such as bis-noryangonin and p-coumaroyltriacetic acid lactone. The formation of bis-noryangonin has been detected in most stilbene synthase catalyzed reactions [PMID 12620343] [PMID 11432743] and has been described as an artificial bye-product of the chalcone/stilbene synthase reaction after the addition of 2 malonyl-CoA [PMID 1155951]. However, the enzyme responsible for the catalysis of bisnoryangonin, i.e. styrylpyrone synthase has been partially purified from Equisetum arvense and demonstrated to be different from chalcone oder stilbene synthase. The enzyme also accepts with lower efficiency caffeoyl-CoA which leads to the formation of hispidin (hispidin) representing another styrylpyrone detected in this more primitive gametophyte. The formation of p-coumaroyltriacetic acid lactone is catalyzed by a novel enzyme distinct from stilbene synthase [PMID 10469148]. The enzyme converts p-coumaryl-CoA and 3 molecules of malonyl-CoA to a novel pyrone, a linear tetraketide which has been elongated but not cyclized, i.e. p-coumaroyltriacetate. The final cyclization to p-coumaryltriacetic acid lactone occurs spontaneously.

Reaction steps:
1. 2 H+ + (E)-4-coumaroyl-CoA + H2O + 3 malonyl-CoA => 4 coenzyme A + 3 CO2 + p-coumaroyltriacetate (EC 2.3.1; RXN-7577)
   no enzyme is linked to this step in the database
2. H+ + (E)-4-coumaroyl-CoA + 2 malonyl-CoA => bis-noryangonin + 3 coenzyme A + 2 CO2 (EC 2.3.1; RXN-7575)
   enzyme: bis-noryangonin synthase, encoded by QL04P034757, QL11P047460
3. 3 H+ + (E)-4-coumaroyl-CoA + 3 malonyl-CoA => trans-resveratrol + 4 coenzyme A + 4 CO2 (EC 2.3.1.95; RXN-87)
   no enzyme is linked to this step in the database
4. p-coumaroyltriacetate => p-coumaroyltriacetic acid lactone + H2O (RXN-7578; spontaneous)
   follows step 1

Genes (2): QL04P034757, LAP5
